Pathway: Mycolic acid biosynthesis - Nitratireductor kimnyeongensis
KEGG pathway nki00074
Organism: Nitratireductor kimnyeongensis (Prokaryotes > Bacteria > Alphaproteobacteria > Nitratireductor)
Projected from a reference pathway through KEGG orthologs, so not all of it need apply to this organism.
Only part of this genome's gene assignments is listed here.
Class: Metabolism > Lipid metabolism

Mycolic acids are alpha-alkyl, beta-hydroxy long-chain fatty acids, which are essential components of the cell walls of mycobacteria and related bacteria such as Nocardia and Rhodococcus. The structures of mycolic acids are composed of a meromycolic chain and an alpha-branch. Functional groups and carbon chain lengths vary depending on the genus, species and strain levels of bacteria. Corynebacteria also synthesize mycolic acids, called corynomycolic acids, which are shorter and less modified than mycobacterial mycolic acids. In mycobacteria, the biosynthetic pathway starts with de novo synthesis and elongation of fatty acids by FAS I and FAS II, respectively. FAS II products undergo further elongation, desaturation and modification to produce meromycolic acids, while carboxylation of very-long-chain acyl-CoA further elongated by FAS I yields carboxyacyl-CoA (alpha-branch). Mycolic beta-ketoester formed by condensation of the activated meromycolic chain and the carboxylated acyl chain, upon reduction, leads to the mature mycolate, TMM (trehalose monomycolate). Mycolyltransferase (Ag85) then catalyzes the transfer of a mycolate from TMM to the cell wall arabinogalactan and to other TMMs to form mAGP and TDM (trehalose dimycolate), respectively.

## Reactions
- Malonyl-CoA + Acyl-carrier protein => Malonyl-[acyl-carrier protein]. Malonyl-CoA + Acyl-carrier protein <=> CoA + Malonyl-[acyl-carrier protein] (R01626, EC 2.3.1.39). Catalysed by [acyl-carrier-protein] S-malonyltransferase: fabD (KW403_15250).
- Apo-[acyl-carrier protein] => Acyl-carrier protein. CoA + Apo-[acyl-carrier protein] <=> Adenosine 3',5'-bisphosphate + Acyl-carrier protein (R01625, EC 2.7.8.7). Catalysed by holo-[acyl-carrier protein] synthase: acpS (KW403_15010).
